Prephenate biosynthesis in Momordica charantia

Class: Metabolic intermediate biosynthesis. Proteins placed by automatic annotation (unreviewed entries).

Sub-pathway: prephenate from chorismate
Step 1 of 1: chorismate mutase (EC 5.4.99.5). Genes: LOC111006072 (A0A6J1BVG1), LOC111012178 (A0A6J1CJR5), LOC111014215 (A0A6J1CTT2)
  chorismate = prephenate [RHEA:13897]
